# O-Antigen nucleotide sugar biosynthesis - Pseudoalteromonas carrageenovora
KEGG pathway pcar00541
Organism: Pseudoalteromonas carrageenovora (Prokaryotes > Bacteria > other Gammaproteobacteria > Pseudoalteromonas)
Genes are placed on KEGG's reference pathway by orthology. The organism may not use every step.
Class: Metabolism > Glycan biosynthesis and metabolism

[CMP-KDO biosynthesis, ribulose-5P => CMP-KDO (module M00063, complete in this genome)]
Step 1: D-Ribulose 5-phosphate <=> D-Arabinose 5-phosphate. D-Arabinose 5-phosphate <=> D-Ribulose 5-phosphate (R01530, EC 5.3.1.13). Catalysed by arabinose-5-phosphate isomerase: PC2016_0536.
Step 2: D-Arabinose 5-phosphate => 3-Deoxy-D-manno-octulosonate 8-phosphate. 3-Deoxy-D-manno-octulosonate 8-phosphate + Orthophosphate <=> Phosphoenolpyruvate + D-Arabinose 5-phosphate + H2O (R03254, EC 2.5.1.55). Catalysed by 2-dehydro-3-deoxyphosphooctonate aldolase (KDO 8-P synthase): PC2016_1083.
Step 3: 3-Deoxy-D-manno-octulosonate 8-phosphate => 3-Deoxy-D-manno-octulosonate. 3-Deoxy-D-manno-octulosonate 8-phosphate + H2O <=> 3-Deoxy-D-manno-octulosonate + Orthophosphate (R03350, EC 3.1.3.45). Catalysed by 3-deoxy-D-manno-octulosonate 8-phosphate phosphatase (KDO 8-P phosphatase): PC2016_0535.
Step 4: 3-Deoxy-D-manno-octulosonate => CMP-3-deoxy-D-manno-octulosonate. CTP + 3-Deoxy-D-manno-octulosonate <=> Diphosphate + CMP-3-deoxy-D-manno-octulosonate (R03351, EC 2.7.7.38). Catalysed by 3-deoxy-manno-octulosonate cytidylyltransferase (CMP-KDO synthetase): PC2016_1730.

[UDP-QuiNAc biosynthesis, UDP-GlcNAc => UDP-QuiNAc (module M01009, complete in this genome)]
Step 1: UDP-N-acetyl-alpha-D-glucosamine => UDP-2-acetamido-4-dehydro-2,6-dideoxyglucose. UDP-N-acetyl-alpha-D-glucosamine <=> UDP-2-acetamido-4-dehydro-2,6-dideoxyglucose + H2O (R10266, EC 4.2.1.135). Catalysed by UDP-N-acetylglucosamine 4,6-dehydratase: PC2016_0432.
Step 2: UDP-2-acetamido-4-dehydro-2,6-dideoxyglucose => UDP-2-acetamido-2,6-dideoxy-alpha-D-glucose. UDP-2-acetamido-4-dehydro-2,6-dideoxyglucose + NADPH + H+ <=> UDP-2-acetamido-2,6-dideoxy-alpha-D-glucose + NADP+ (R12556, EC 1.1.1.426). Catalysed by UDP-N-acetyl-alpha-D-quinovosamine dehydrogenase: PC2016_0430. Alternatively: UDP-2-acetamido-4-dehydro-2,6-dideoxyglucose + NADH + H+ <=> UDP-2-acetamido-2,6-dideoxy-alpha-D-glucose + NAD+ (R12760, EC 1.1.1.426). Catalysed by UDP-N-acetyl-alpha-D-quinovosamine dehydrogenase: PC2016_0430.

[ADP-LDmanHep biosynthesis, sedoheptulose-7P => ADP-LDmanHep (module M00064, partly present)]
Step 1: Sedoheptulose 7-phosphate <=> D-glycero-beta-D-manno-Heptose 7-phosphate (R05645, EC 5.3.1.28). Catalysed by D-sedoheptulose 7-phosphate isomerase: PC2016_2511.
Step 2: D-glycero-beta-D-manno-Heptose 7-phosphate => D-glycero-beta-D-manno-Heptose 1,7-bisphosphate. ATP + D-glycero-beta-D-manno-Heptose 7-phosphate <=> ADP + D-glycero-beta-D-manno-Heptose 1,7-bisphosphate (R05646, EC 2.7.1.167). Catalysed by D-beta-D-heptose 7-phosphate kinase / D-beta-D-heptose 1-phosphate adenosyltransferase: PC2016_2510.
Step 3: D-glycero-beta-D-manno-Heptose 1,7-bisphosphate => D-glycero-beta-D-manno-Heptose 1-phosphate. D-glycero-beta-D-manno-Heptose 1,7-bisphosphate + H2O <=> D-glycero-beta-D-manno-Heptose 1-phosphate + Orthophosphate (R05647, EC 3.1.3.82). Catalysed by D-glycero-D-manno-heptose 1,7-bisphosphate phosphatase: PC2016_2504.
Step 4: D-glycero-beta-D-manno-Heptose 1-phosphate => ADP-D-glycero-beta-D-manno-heptose. ATP + D-glycero-beta-D-manno-Heptose 1-phosphate <=> Diphosphate + ADP-D-glycero-beta-D-manno-heptose (R05644, EC 2.7.7.70). Catalysed by D-beta-D-heptose 7-phosphate kinase / D-beta-D-heptose 1-phosphate adenosyltransferase: PC2016_2510.
Step 5: ADP-D-glycero-beta-D-manno-heptose => ADP-L-glycero-beta-D-manno-heptose. Reaction R05176. No gene is listed for this step.

[dTDP-D-Fuc4NAc biosynthesis, Glc-1P => dTDP-D-Fuc4NAc (module M01025, partly present)]
Step 1: D-Glucose 1-phosphate => dTDP-glucose. dTTP + D-Glucose 1-phosphate <=> Diphosphate + dTDP-glucose (R02328, EC 2.7.7.24). Catalysed by glucose-1-phosphate thymidylyltransferase: PC2016_0417.
Step 2: dTDP-glucose => dTDP-4-oxo-6-deoxy-D-glucose. dTDP-glucose <=> dTDP-4-oxo-6-deoxy-D-glucose + H2O (R06513, EC 4.2.1.46). Catalysed by dTDP-glucose 4,6-dehydratase: PC2016_0416.
Step 3: dTDP-4-oxo-6-deoxy-D-glucose => dTDP-4-amino-4,6-dideoxy-D-galactose. dTDP-4-amino-4,6-dideoxy-D-galactose + 2-Oxoglutarate <=> dTDP-4-oxo-6-deoxy-D-glucose + L-Glutamate (R04438, EC 2.6.1.59). Catalysed by dTDP-4-amino-4,6-dideoxygalactose transaminase: PC2016_0421.
Step 4: dTDP-4-amino-4,6-dideoxy-D-galactose => dTDP-4-acetamido-4,6-dideoxy-alpha-D-galactose. Reaction R10142. No gene is listed for this step.

[GDP-DDmanHep biosynthesis, sedoheptulose-7P => GDP-DDmanHep (module M01028, partly present)]
Step 1: Sedoheptulose 7-phosphate <=> D-glycero-alpha-D-manno-Heptose 7-phosphate (R09769, EC 5.3.1.28). Catalysed by D-sedoheptulose 7-phosphate isomerase: PC2016_2511.
Step 2: D-glycero-alpha-D-manno-Heptose 7-phosphate => D-glycero-alpha-D-manno-Heptose 1,7-bisphosphate. Reaction R09770. No gene is listed for this step.
Step 3: D-glycero-alpha-D-manno-Heptose 1,7-bisphosphate => D-glycero-alpha-D-manno-Heptose 1-phosphate. D-glycero-alpha-D-manno-Heptose 1,7-bisphosphate + H2O <=> D-glycero-alpha-D-manno-Heptose 1-phosphate + Orthophosphate (R09771, EC 3.1.3.83). Catalysed by D-glycero-D-manno-heptose 1,7-bisphosphate phosphatase: PC2016_2504.
Step 4: D-glycero-alpha-D-manno-Heptose 1-phosphate => GDP-D-glycero-alpha-D-manno-heptose. Reaction R09772. No gene is listed for this step.

[Further reactions]
UDP-N-acetyl-alpha-D-glucosamine => UDP-2-acetamido-2,6-dideoxy-beta-L-arabino-hexos-4-ulose. UDP-N-acetyl-alpha-D-glucosamine <=> UDP-2-acetamido-2,6-dideoxy-beta-L-arabino-hexos-4-ulose + H2O (R09697, EC 4.2.1.115). Catalysed by UDP-N-acetylglucosamine 4,6-dehydratase: PC2016_0441.
UDP-glucose => UDP-glucuronate. UDP-glucose + H2O + 2 NAD+ <=> UDP-glucuronate + 2 NADH + 2 H+ (R00286, EC 1.1.1.22). Catalysed by UDPglucose 6-dehydrogenase: PC2016_0460.
Pseudaminic acid => CMP-pseudaminic acid. Pseudaminic acid + CTP <=> CMP-pseudaminic acid + Diphosphate (R09843, EC 2.7.7.81). Catalysed by pseudaminic acid cytidylyltransferase: PC2016_0443.
UDP-2-acetamido-4-amino-2,4,6-trideoxy-D-galactose => UDP-yelosamine. ATP + UDP-2-acetamido-4-amino-2,4,6-trideoxy-D-galactose + 2-Oxoglutarate <=> ADP + Orthophosphate + UDP-yelosamine (R13401, EC 6.3.2.65). Catalysed by UDP-2-acetamido-4-amino-2,4,6-trideoxy-alpha-D-galactose:2-oxoglutarate ligase: PC2016_0418.
D-Glucose 1-phosphate <=> UDP-glucose. UTP + D-Glucose 1-phosphate <=> Diphosphate + UDP-glucose (R00289, EC 2.7.7.9). Catalysed by UTP--glucose-1-phosphate uridylyltransferase: PC2016_0459, PC2016_1875, PC2016_2406.
N-Acetyl-alpha-D-glucosamine 1-phosphate => UDP-N-acetyl-alpha-D-glucosamine. UTP + N-Acetyl-alpha-D-glucosamine 1-phosphate <=> Diphosphate + UDP-N-acetyl-alpha-D-glucosamine (R00416, EC 2.7.7.23). Catalysed by bifunctional UDP-N-acetylglucosamine pyrophosphorylase / glucosamine-1-phosphate N-acetyltransferase: PC2016_3157.

[Modules complete in this genome]
CMP-KDO biosynthesis, ribulose-5P => CMP-KDO (M00063)
UDP-QuiNAc biosynthesis, UDP-GlcNAc => UDP-QuiNAc (M01009)
